Organism: Glycine max
Source: MapMan bin assignment (PLAZA 5.0)

Genes assigned to this bin (2):
- LOC100779575 (DNA topoisomerase 1 beta)
- LOC100799837 (DNA topoisomerase 1 beta)

MapMan bin: Cell cycle organisation > DNA replication > preinitiation > DNA topoisomerase (TOP1)
Identifier: 13.2.1.5
Parent bin: Cell cycle organisation > DNA replication > preinitiation
